A KEGG organism pathway
Organism: Shinella sp. HZN7 (Prokaryotes > Bacteria > Alphaproteobacteria > Shinella)
Projected from a reference pathway through KEGG orthologs, so not all of it need apply to this organism.

Reaction sequence 1:
(1) (S)-Malate <=> Pyruvate + CO2. (S)-Malate + NADP+ <=> Pyruvate + CO2 + NADPH + H+ (R00216, EC 1.1.1.40). Catalysed by malate dehydrogenase (oxaloacetate-decarboxylating)(NADP+): shn_00125, shn_09890.
(2) Pyruvate => Phosphoenolpyruvate. ATP + Pyruvate + Orthophosphate <=> AMP + Phosphoenolpyruvate + Diphosphate (R00206, EC 2.7.9.1). Catalysed by pyruvate, orthophosphate dikinase: shn_04410.

Reaction sequence 2 (genes listed for only part of it):
(1) CO2 + D-Ribulose 1,5-bisphosphate => 3-Phospho-D-glycerate. Reaction R00024. No gene is listed for this step.
(2) 3-Phospho-D-glycerate => 3-Phospho-D-glyceroyl phosphate. ATP + 3-Phospho-D-glycerate <=> ADP + 3-Phospho-D-glyceroyl phosphate (R01512, EC 2.7.2.3). Catalysed by phosphoglycerate kinase: pgk (shn_15140).
(3) 3-Phospho-D-glyceroyl phosphate => D-Glyceraldehyde 3-phosphate. D-Glyceraldehyde 3-phosphate + Orthophosphate + NAD+ <=> 3-Phospho-D-glyceroyl phosphate + NADH + H+ (R01061, EC 1.2.1.12). Catalysed by glyceraldehyde 3-phosphate dehydrogenase (phosphorylating): shn_15130.
(4) D-Glyceraldehyde 3-phosphate <=> Glycerone phosphate (R01015, EC 5.3.1.1). Catalysed by triosephosphate isomerase (TIM): shn_08475.
(5) D-Glyceraldehyde 3-phosphate + Glycerone phosphate => D-Fructose 1,6-bisphosphate. D-Fructose 1,6-bisphosphate <=> Glycerone phosphate + D-Glyceraldehyde 3-phosphate (R01068, EC 4.1.2.13). Catalysed by fructose-bisphosphate aldolase, class I: shn_26280; fructose-bisphosphate aldolase, class II: shn_24860.
(6) D-Fructose 1,6-bisphosphate => D-Fructose 6-phosphate. Reaction R00762. No gene is listed for this step.
(7) D-Fructose 6-phosphate + D-Glyceraldehyde 3-phosphate <=> D-Erythrose 4-phosphate + D-Xylulose 5-phosphate (R01067, EC 2.2.1.1). Catalysed by transketolase: shn_03050, shn_03055, shn_15125, shn_26170, shn_26175, shn_27070, shn_27075.
(8) D-Erythrose 4-phosphate + Glycerone phosphate => Sedoheptulose 1,7-bisphosphate. Sedoheptulose 1,7-bisphosphate <=> Glycerone phosphate + D-Erythrose 4-phosphate (R01829, EC 4.1.2.13). Catalysed by fructose-bisphosphate aldolase, class I: shn_26280; fructose-bisphosphate aldolase, class II: shn_24860.
(9) From the product of step 7: D-Erythrose 4-phosphate + D-Fructose 6-phosphate => Sedoheptulose 7-phosphate + D-Glyceraldehyde 3-phosphate. Sedoheptulose 7-phosphate + D-Glyceraldehyde 3-phosphate <=> D-Erythrose 4-phosphate + D-Fructose 6-phosphate (R08575, EC 2.2.1.2). Catalysed by transaldolase: shn_15100.
(10) From the product of step 8: Sedoheptulose 1,7-bisphosphate => Sedoheptulose 7-phosphate. Reaction R01845. No gene is listed for this step.
(11) Sedoheptulose 7-phosphate + D-Glyceraldehyde 3-phosphate <=> D-Ribose 5-phosphate + D-Xylulose 5-phosphate (R01641, EC 2.2.1.1). Catalysed by transketolase: shn_03050, shn_03055, shn_15125, shn_26170, shn_26175, shn_27070, shn_27075.
(12) D-Ribose 5-phosphate <=> D-Ribulose 5-phosphate (R01056, EC 5.3.1.6). Catalysed by ribose 5-phosphate isomerase A: shn_09985.
(13) From the product of step 11: D-Xylulose 5-phosphate => D-Ribulose 5-phosphate. D-Ribulose 5-phosphate <=> D-Xylulose 5-phosphate (R01529, EC 5.1.3.1). Catalysed by ribulose-phosphate 3-epimerase: shn_09215.
(14) D-Ribulose 5-phosphate => D-Ribulose 1,5-bisphosphate. Reaction R01523. No gene is listed for this step.

Further reactions:
- Oxaloacetate => (S)-Malate. (S)-Malate + NAD+ <=> Oxaloacetate + NADH + H+ (R00342, EC 1.1.1.37). Catalysed by malate dehydrogenase: shn_18640.
- Oxaloacetate => Phosphoenolpyruvate. ATP + Oxaloacetate <=> ADP + Phosphoenolpyruvate + CO2 (R00341, EC 4.1.1.49). Catalysed by phosphoenolpyruvate carboxykinase (ATP): shn_20160.

Compounds on the reference map, across all species:
H2O; CO2; Pyruvate; Oxaloacetate; L-Alanine; L-Aspartate; Phosphoenolpyruvate; D-Fructose 6-phosphate; Glycerone phosphate; D-Ribose 5-phosphate; D-Glyceraldehyde 3-phosphate; (S)-Malate; 3-Phospho-D-glycerate; D-Ribulose 5-phosphate; D-Xylulose 5-phosphate; 3-Phospho-D-glyceroyl phosphate; D-Erythrose 4-phosphate; D-Fructose 1,6-bisphosphate; Sedoheptulose 1,7-bisphosphate; D-Ribulose 1,5-bisphosphate; Sedoheptulose 7-phosphate

Name of this pathway: Carbon fixation in photosynthetic organisms - Shinella sp. HZN7
KEGG pathway shz00710
Class: Metabolism > Energy metabolism

Modules complete in this genome:
- CAM (Crassulacean acid metabolism), light (M00169)

Related pathways:
- Glycolysis / Gluconeogenesis; Phenylalanine, tyrosine and tryptophan biosynthesis; Glyoxylate and dicarboxylate metabolism; Other carbon fixation pathways
